Organism: Marchantia polymorpha
Source: MapMan bin assignment (MapMan store resource 538)

De-novo pathway (3):
mapoly0011s0070, mapoly0102s0006, mapoly0074s0055

Preiss-Handler salvage pathway (4):
mapoly0010s0215, mapoly0013s0004, mapoly0025s0028, mapoly0180s0008

Nicotinamide/nicotinate mononucleotide adenylyltransferase (1):
mapoly0011s0011

Synthase (1):
mapoly0035s0052

Kinase (3):
mapoly0020s0027, mapoly0052s0071, mapoly0214s0005

Homeostasis (2):
mapoly0018s0016, mapolyy_b0027

MapMan bin: Coenzyme metabolism > NAD/NADP biosynthesis
Identifier: 7.9
Parent bin: Coenzyme metabolism
Child terms with annotated genes: Coenzyme metabolism > NAD/NADP biosynthesis > de-novo pathway (3); Coenzyme metabolism > NAD/NADP biosynthesis > Preiss-Handler salvage pathway (4); Coenzyme metabolism > NAD/NADP biosynthesis > nicotinamide/nicotinate mononucleotide adenylyltransferase (1); Coenzyme metabolism > NAD/NADP biosynthesis > NAD synthase (1); Coenzyme metabolism > NAD/NADP biosynthesis > NAD kinase (3); Coenzyme metabolism > NAD/NADP biosynthesis > NAD homeostasis (2)
